Chlorocyclohexane and chlorobenzene degradation in Citrobacter murliniae
Subsystem of 67829.4 (emmamglass/ProbioticsAndWomensHealth), a genome-scale metabolic model of Citrobacter murliniae. It holds 9 reactions and 5 genes.
The model file names no subsystems; reactions are grouped by the subsystem or pathway that their identifiers have in BiGG, VMH, KEGG or MetaCyc, so a group may be only a fragment of its pathway.
The model names genes by KEGG entries, such as cpot:FOB25_15170. These are probably homologs, not this organism's own genes.

- trans-4-Carboxymethylenebut-2-en-4-olide + H2O ⇌ Maleylacetate + H+ in the cytosol. 4-carboxymethylenebut-2-en-4-olide lactonohydrolase (EC 3.1.1.45), encoded by cpot:FOB25_15170 or bbt:BBta_4503 or cbra:A6J81_16655 or pla:Plav_2252.
- 4-Carboxymethylenebut-2-en-4-olide + H2O ⇌ H+ + Maleylacetate in the cytosol. 4-Carboxymethylenebut-2-en-4-olide lactonohydrolase (EC 3.1.1.45), encoded by cpot:FOB25_15170 or bbt:BBta_4503 or cbra:A6J81_16655 or pla:Plav_2252.
- 2,5-Dichloro-carboxymethylenebut-2-en-4-olide + H2O → 2,5-Dichloro-4-oxohex-2-enedioate + H+ in the cytosol. 4-carboxymethylenebut-2-en-4-olide lactonohydrolase (EC 3.1.1.45), encoded by cpot:FOB25_15170 or bbt:BBta_4503 or cbra:A6J81_16655 or pla:Plav_2252.
- 2,3,5-Trichlorodienelactone + H2O → 2,3,5-Trichloromaleylacetate + H+ in the cytosol. 2,3,5-trichlorodienelactone lactonohydrolase (EC 3.1.1.45), encoded by cpot:FOB25_15170 or bbt:BBta_4503 or cbra:A6J81_16655 or pla:Plav_2252.
- Protoanemonin + H2O ⇌ cis-Acetylacrylate + H+ in the cytosol. Protoanemonin lactonohydrolase (EC 3.1.1.45), encoded by cpot:FOB25_15170 or bbt:BBta_4503 or cbra:A6J81_16655 or pla:Plav_2252.
- 1,3,4,6-Tetrachloro-1,4-cyclohexadiene + H2O ⇌ H+ + Cl- + 2,4,5-Trichloro-2,5-cyclohexadiene-1-ol in the cytosol. 1,3,4,6-Tetrachloro-1,4-cyclohexadiene chlorohydrolase (EC 3.8.1.5), encoded by dia:Dtpsy_1592.
- 2,4,5-Trichloro-2,5-cyclohexadiene-1-ol + H2O ⇌ 2,5-Dichloro-2,5-cyclohexadiene-1,4-diol + H+ + Cl- in the cytosol. LINB2-RXN (EC 3.8.1.5), encoded by dia:Dtpsy_1592.
- beta-BHC + H2O ⇌ beta-2,3,4,5,6-Pentachlorocyclohexanol + H+ + Cl- in the cytosol. beta-hexachlorocyclohexane halidohydrolase (EC 3.8.1.5), encoded by dia:Dtpsy_1592.
- H2O + beta-2,3,4,5,6-Pentachlorocyclohexanol ⇌ beta-2,3,5,6-Tetrachloro-1,4-cyclohexanediol + H+ + Cl- in the cytosol. beta-2,3,4,5,6-Pentachlorocyclohexanol halidohydrolase (EC 3.8.1.5), encoded by dia:Dtpsy_1592.

Genes: cpot:FOB25_15170, bbt:BBta_4503, cbra:A6J81_16655, pla:Plav_2252, dia:Dtpsy_1592